Membrane Metabolism in Gordonia hydrophobica NBRC 16057
Subsystem of EMBL GEMs Gordonia hydrophobica NBRC 16057, a genome-scale metabolic model of Gordonia hydrophobica NBRC 16057. It holds 9 reactions and 1 gene.
The model file names no subsystems; reactions are grouped by the subsystem or pathway that their identifiers have in BiGG, VMH, KEGG or MetaCyc, so a group may be only a fragment of its pathway.

1. FASm220
   3 H+ + (S)-Methylmalonyl-CoA + 2 Nicotinamide adenine dinucleotide phosphate - reduced + Arachidic acid -> CO2 + Coenzyme A + H2O + 2 Nicotinamide adenine dinucleotide phosphate + Methyl behenic acid  (cytosol)
   Genes: WP_066166624.1

2. FASm240
   3 H+ + (S)-Methylmalonyl-CoA + 2 Nicotinamide adenine dinucleotide phosphate - reduced + Methyl behenic acid -> CO2 + Coenzyme A + H2O + 2 Nicotinamide adenine dinucleotide phosphate + Dimethyl lignoceric acid  (cytosol)
   Genes: WP_066166624.1

3. FASm260
   3 H+ + (S)-Methylmalonyl-CoA + 2 Nicotinamide adenine dinucleotide phosphate - reduced + Dimethyl lignoceric acid -> CO2 + Coenzyme A + H2O + 2 Nicotinamide adenine dinucleotide phosphate + Tri-methyl hexacosanoate  (cytosol)
   Genes: WP_066166624.1

4. FASm280
   3 H+ + (S)-Methylmalonyl-CoA + 2 Nicotinamide adenine dinucleotide phosphate - reduced + Tri-methyl hexacosanoate -> CO2 + Coenzyme A + H2O + 2 Nicotinamide adenine dinucleotide phosphate + Tetra-methyl octacosanoate  (cytosol)
   Genes: WP_066166624.1

5. PDIMAS
   2 H+ + 2 Tetra-methyl octacosanoate + Phthiocerol A -> 2 H2O + Phthiocerol dimycocerosate A (Mtb)  (cytosol)

6. PREPTHS
   14 H+ + 2 Malonyl-CoA + 2 (S)-Methylmalonyl-CoA + 10 Nicotinamide adenine dinucleotide phosphate - reduced + Eicosanoyl-ACP (n-C20:0) -> 2 CO2 + 4 Coenzyme A + 5 H2O + 10 Nicotinamide adenine dinucleotide phosphate + Phthiocerol precursor bound ACP  (cytosol)

7. PREPHACPH
   H2O + Phthiocerol precursor bound ACP -> Acyl carrier protein + H+ + Phthiocerol precursor  (cytosol)

8. PHTHDLS
   H+ + Phthiocerol precursor -> CO2 + Phthiodolone  (cytosol)

9. PHTHS
   S-Adenosyl-L-methionine + Nicotinamide adenine dinucleotide phosphate - reduced + Phthiodolone -> S-Adenosyl-L-homocysteine + Nicotinamide adenine dinucleotide phosphate + Phthiocerol A  (cytosol)